Escherichia coli ATCC 700415
============================

Carbohydrate-active enzymes of this genome, by CAZy family (locus or protein name [GenBank protein]).
Taxonomy ID: 562
Lineage: cellular organisms; Bacteria; Pseudomonadati; Pseudomonadota; Gammaproteobacteria; Enterobacterales; Enterobacteriaceae; Escherichia
Glycoside Hydrolases (GH) in 24 proteins; GlycosylTransferases (GT) in 33 proteins; Carbohydrate Esterases (CE) in 6 proteins; Carbohydrate-Binding Modules (CBM) in 3 proteins

GH1 (2): CHI19_15840 [AXV12422.1]; CHI19_23705 [AXV13459.1]
GH3 (2): CHI19_13540 [AXV12126.1]; CHI19_19715 [AXV12924.1]
GH4 (2): CHI19_16790 [AXV12552.1]; CHI19_24770 [AXV13589.1]
GH8 (1): CHI19_00920 [AXV13938.1]
GH13 (3): CHI19_06010 (TreC) [AXV11133.1]; CHI19_17870 [AXV12704.1]; CHI19_00695 [AXV10463.1]
GH23 (3): CHI19_08675 [AXV11484.1]; CHI19_21810 [AXV13201.1]; CHI19_24055 [AXV13509.1]
GH23+CBM50+CBM50 (1): CHI19_08305 [AXV11438.1]
GH31 (1): CHI19_00245 [AXV10396.1]
GH33 (1): CHI19_10720 [AXV11761.1]
GH63 (1): CHI19_03375 [AXV10832.1]
GH102 (1): CHI19_23060 [AXV13380.1]
GH103 (1): CHI19_22440 [AXV13286.1]
GH186 (1): CHI19_15285 (MdoD) [AXV12348.1]
GHnc (2): CHI19_00700 [AXV10464.1]; CHI19_27635 [AXV14166.1]
GT2 (8): CHI19_19315 [AXV12875.1]; CHI19_00910 (BcsA) [AXV10490.1]; CHI19_12590 [AXV12006.1]; CHI19_09170 [AXV11547.1]; CHI19_00480 [AXV10434.1]; CHI19_19295 [AXV12871.1]; CHI19_18700 [AXV12809.1]; CHI19_04235 [AXV10943.1]
GT2+GT2 (1): CHI19_04195 [AXV13965.1]
GT4 (2): CHI19_19180 [AXV12861.1]; CHI19_00415 [AXV10423.1]
GT8 (3): CHI19_00430 [AXV10426.1]; CHI19_00425 [AXV10425.1]; CHI19_00440 [AXV10428.1]
GT9 (2): CHI19_00410 [AXV10422.1]; CHI19_00460 [AXV10430.1]
GT19 (1): CHI19_08155 [AXV11417.1]
GT20 (1): CHI19_17705 [AXV12677.1]
GT26 (1): CHI19_26805 [AXV13872.1]
GT28 (1): CHI19_07635 (MurG) [AXV11342.1]
GT30 (1): CHI19_00405 [AXV10421.1]
GT35 (2): CHI19_01655 [AXV10586.1]; CHI19_01560 [AXV10572.1]
GT51 (3): CHI19_21640 [AXV13177.1]; CHI19_01780 [AXV10603.1]; CHI19_02770 [AXV10745.1]
GT56 (1): CHI19_26815 [AXV13873.1]
GT107+GT107 (1): CHI19_04265 [AXV10947.1]
GT119 (1): CHI19_10530 [AXV11734.1]
GT121 (1): CHI19_00450 [AXV10429.1]
GT122 (1): CHI19_19185 (fragment) [AXV12862.1]
GTnc (2): CHI19_19305 (WcaC) [AXV12873.1]; CHI19_04230 [AXV10942.1]
CE4+GH153 (1): CHI19_12440 (PgaB) [AXV11992.1]
CE8 (1): CHI19_11195 [AXV11819.1]
CE9 (2): CHI19_10695 [AXV11758.1]; CHI19_03125 (NagA) [AXV10793.1]
CE11 (1): CHI19_07675 [AXV11348.1]
CEnc (1): CHI19_06600 [AXV13984.1]
CBM5+CBM5+CBM5+CBM5+CBM5+GH18 (1): CHI19_02060 [AXV10642.1]
CBM50 (1): CHI19_22225 [AXV13257.1]